Organism: Francisella tularensis sub tularensis SCHU S4, genome GCF_000008985.1 (Gammaproteobacteria); 11 of 21 orthologous groups of one pathway present.

- TufA, Translation elongation factor EF-Tu, a GTPase (COG0050): FTT_RS00725 (WP_003028672.1, 394 aa)
- Pth, Peptidyl-tRNA hydrolase (COG0193; EC 3.1.1.29): FTT_RS03505 (WP_003020470.1, 191 aa)
- PrfA, Protein chain release factor RF1 (COG0216): FTT_RS00880 (WP_003019960.1, 361 aa)
- Efp, Translation elongation factor P (EF-P)/translation initiation factor 5A (eIF-5A) (COG0231): FTT_RS01190 (WP_003014194.1, 189 aa)
- Tsf, Translation elongation factor EF-Ts (COG0264): FTT_RS01625 (WP_003021614.1, 289 aa)
- InfC, Translation initiation factor IF-3 (COG0290): FTT_RS04260 (WP_003023546.1, 178 aa)
- InfA, Translation initiation factor IF-1 (COG0361): FTT_RS05010 (WP_003016350.1, 72 aa)
- FusA, Translation elongation factor EF-G, a GTPase (COG0480): FTT_RS01670 (WP_003028885.1, 704 aa)
- InfB, Translation initiation factor IF-2, a GTPase (COG0532): FTT_RS00260 (WP_003019736.1, 846 aa)
- PrfB, Protein chain release factor PrfB (COG1186): FTT_RS00995 (WP_102947976.1, 362 aa)
- PrfC, Peptide chain release factor RF-3 (COG4108): FTT_RS00610 (WP_003019866.1, 525 aa)
Not found in this genome: SUI1 (COG0023), SUI2 (COG1093), GCD2 (COG1184), eRF1 (COG1503), GCD7 (COG1601), TIF6 (COG1976), EFB1 (COG2092), SelB (COG3276), TEF1 (COG5256), GCD11 (COG5257)

Pathway or system: Translation factors.
